One subsystem of phaeogem Fistulifera solaris, a genome-scale metabolic model of Fistulifera solaris: 4 reactions and 69 genes.

- a ubiquinol [cytosol] + 2 an oxidized c-type cytochrome [extracellular] → 2 H+ [extracellular] + a ubiquinone [cytosol] + 2 a reduced c-type cytochrome [extracellular]. ubiquinol-cytochrome c reductase iron-sulfur subunit, encoded by FisN_8Hh070 and FisN_8Lh070.
- 8 H+ [cytosol] + dioxygen [cytosol] + 4 a reduced c-type cytochrome [extracellular] → 4 H+ [extracellular] + 2 H2O [cytosol] + 4 an oxidized c-type cytochrome [extracellular]. cytochrome c oxidase subunit 6b, encoded by (FisN_31Hh073 and FisN_31Lh073) or (FisN_9Hh037 and FisN_9Lh037) or (FisN_15Lu085) or (FisN_1Hh696 and FisN_1Lh696) or (FisN_2Hh277 and FisN_2Lh277).
- NADH [cytosol] + a ubiquinone [cytosol] + 5 H+ [cytosol] ⇌ 4 H+ [extracellular] + NAD+ [cytosol] + a ubiquinol [cytosol]. NADH dehydrogenase (ubiquinone) Fe-S protein 8, encoded by (FisN_8Lh288 and FisN_8Hh288) or (FisN_4Hh144 and FisN_4Lh144) or (FisN_16Lh310 and FisN_16Hh310) or (FisN_18Lh043 and FisN_18Hh043) or (FisN_1Lh552 and FisN_1Hh552) or (FisN_20Lh013 and FisN_20Hh013) or (FisN_21Hu254) or (FisN_13Hh034 and FisN_13Lh034) or (FisN_12Hh303 and FisN_12Lh303) or (FisN_5Lh385 and FisN_5Hh385) or (FisN_12Lh275 and FisN_12Hh275) or (FisN_13Lh049 and FisN_13Hh049) or (FisN_1Lh312 and FisN_1Hh312) or (FisN_2Lh505 and FisN_2Hh505) or (FisN_30Lh077 and FisN_30Hh077) or (FisN_6Hh217 and FisN_6Lh217) or (FisN_5Lh417 and FisN_5Hh417) or (FisN_17Lh026 and FisN_17Hh026) or (FisN_23Hh135 and FisN_23Lh135) or (FisN_4Hu524) or (FisN_5Hh433 and FisN_5Lh433) or (FisN_24Hh119 and FisN_24Lh119) or (FisN_5Lh305 and FisN_5Hh305) or (FisN_19Hh240 and FisN_19Lh240).
- a ubiquinone + succinate → a ubiquinol + fumarate in the cytosol. succinate dehydrogenase (ubiquinone) cytochrome b560 subunit, encoded by (FisN_18Lh084 and FisN_18Hh084) or (FisN_10Lh148 and FisN_10Hh148) or (FisN_11Lh010 and FisN_11Hh010) or (FisN_15Hh182 and FisN_15Lh182) or (FisN_17Hh111 and FisN_17Lh111) or (FisN_24Hh229 and FisN_24Lh229).

Subsystem: aerobic respiration I (cytochrome c)